# SOD3
Organism: Homo sapiens
Modification: phosphorylation
Evidence: text mining, prediction, high-throughput screens or automatic expansion of pathway diagrams; not curated as such by hand; the effect may be indirect
Protein name: Extracellular superoxide dismutase [Cu-Zn]

Proteins and sites reported downstream:
- FYN: Tyr420 [REACH; PMID 25751262]
- LYN: Tyr397 [REACH; PMID 25751262]
- SRC: Tyr419 [REACH; PMID 25751262]
- YES1: Tyr426 [REACH; PMID 25751262]